L-phenylalanine biosynthesis in Kutzneria kofuensis

Class: Amino-acid biosynthesis. Proteins placed by automatic annotation (unreviewed entries).

Sub-pathway: phenylpyruvate from prephenate
Step 1 of 1: prephenate dehydratase (EC 4.2.1.51). Genes: BJ998_003683 (A0A7W9KH37)
  prephenate + H(+) = 3-phenylpyruvate + CO2 + H2O [RHEA:21648]
